One subsystem of ecModel_batch_curated (Yeast-Species-GEMs, ec_Tetrapisispora_phaffii_GEM), a genome-scale metabolic model of Tetrapisispora phaffii: 12 reactions and 10 genes.

- ATP → 3',5'-cyclic AMP + diphosphate in the cytoplasm. adenylate cyclase (EC 4.6.1.1), encoded by G8C121_TETPH.
- H2O + nicotinamide → ammonium + nicotinate in the cytoplasm. nicotinamidase (EC 3.5.1.19), encoded by G8BUV6_TETPH.
- 2 hydrogen peroxide → pmet_r_0255 in the cytoplasm. catalase (arm), encoded by G8C2G3_TETPH or G8C0A9_TETPH or G8BYJ8_TETPH.
- pmet_r_0255 + 2.2222e-09 prot_G8C2G3 → 2 H2O + oxygen in the cytoplasm. catalase (No1), encoded by G8C2G3_TETPH.
- pmet_r_0255 + 2.2222e-09 prot_G8C0A9 → 2 H2O + oxygen in the cytoplasm. catalase (No2), encoded by G8C0A9_TETPH.
- pmet_r_0255 + 2.2222e-09 prot_G8BYJ8 → 2 H2O + oxygen in the cytoplasm. catalase (No3), encoded by G8BYJ8_TETPH.
- 2 hydrogen peroxide [peroxisome] + 2.2222e-09 prot_G8BRE9 [cytoplasm] → 2 H2O [peroxisome] + oxygen [peroxisome]. catalase (No1), encoded by G8BRE9_TETPH.
- H2O + NAD → pmet_r_0767 in the nucleus. NAD nucleosidase nuclear (arm), encoded by G8C0V3_TETPH or G8BZX2_TETPH or G8BR29_TETPH or G8C218_TETPH.
- pmet_r_0767 [nucleus] + 2.0129e-05 prot_G8C0V3 [cytoplasm] → ADP-ribose [nucleus] + H+ [nucleus] + nicotinamide [nucleus]. NAD nucleosidase nuclear (No1), encoded by G8C0V3_TETPH.
- pmet_r_0767 [nucleus] + 2.0129e-05 prot_G8BZX2 [cytoplasm] → ADP-ribose [nucleus] + H+ [nucleus] + nicotinamide [nucleus]. NAD nucleosidase nuclear (No2), encoded by G8BZX2_TETPH.
- pmet_r_0767 [nucleus] + 2.0129e-05 prot_G8BR29 [cytoplasm] → ADP-ribose [nucleus] + H+ [nucleus] + nicotinamide [nucleus]. NAD nucleosidase nuclear (No3), encoded by G8BR29_TETPH.
- pmet_r_0767 [nucleus] + 2.0129e-05 prot_G8C218 [cytoplasm] → ADP-ribose [nucleus] + H+ [nucleus] + nicotinamide [nucleus]. NAD nucleosidase nuclear (No4), encoded by G8C218_TETPH.

Subsystem: Longevity regulating pathway - multiple species